# Viral carcinogenesis - Equus przewalskii (Przewalski's horse)
KEGG pathway epz05203
Organism: Equus przewalskii (Przewalski's horse) (Eukaryotes > Animals > Mammals > Perissodactyla)
The steps and any description are KEGG's general ones. This genome's genes are matched to them by orthology.
Class: Human Diseases > Cancer: overview

[Interactions and regulation (reference wiring, genes placed by orthology)]
  MDM2 inhibits TP53.
  CREBBP/EP300 inhibits TP53.
  PSMC1 inhibits RB1.

[Genes]
  PKM (103555474): pyruvate kinase, muscle [K00873; EC 2.7.1.40]
  PIK3CD (103549076): phosphatidylinositol-4,5-bisphosphate 3-kinase catalytic subunit delta [K00922; EC 2.7.1.153]
  PIK3CB (103550588): phosphatidylinositol 4,5-bisphosphate 3-kinase catalytic subunit beta isoform [K00922; EC 2.7.1.153]
  PIK3CA (103552150): phosphatidylinositol-4,5-bisphosphate 3-kinase catalytic subunit alpha [K00922; EC 2.7.1.153]
  103554655: phosphatidylinositol 4 [K00922; EC 2.7.1.153]
  CDK1 (103559244): cyclin-dependent kinase 1 [K02087; EC 2.7.11.22, 2.7.11.23]
  CDK4 (103553644): cyclin dependent kinase 4 [K02089; EC 2.7.11.22]
  CDK6 (103549196): cyclin dependent kinase 6 [K02091; EC 2.7.11.22]
  ATP6V0D1 (103542463): ATPase H+ transporting V0 subunit d1 [K02146]
  ATP6V0D2 (103567953): ATPase H+ transporting V0 subunit d2 [K02146]
  BAD (103542187): BCL2 associated agonist of cell death [K02158]
  BAX (103553312): BCL2 associated X, apoptosis regulator [K02159]
  CASP3 (103549132): caspase 3 [K02187; EC 3.4.22.56]
  CDK2 (103560212): cyclin dependent kinase 2 [K02206; EC 2.7.11.22]
  CHEK1 (103557005): serine/threonine-protein kinase Chk1 [K02216; EC 2.7.11.1]
  POLB (103540388): DNA polymerase beta [K02330; EC 2.7.7.7, 4.2.99.-]
  NFKB1 (103556719): nuclear factor kappa [K02580]
  PIK3R1 (103548220): phosphoinositide-3-kinase regulatory subunit 1 [K02649]
  PIK3R3 (103551868): phosphoinositide-3-kinase regulatory subunit 3 [K02649]
  PIK3R2 (103561550): phosphoinositide-3-kinase regulatory subunit 2 [K02649]
  HRAS (103567332): HRas proto-oncogene, GTPase [K02833]
  PSMC1 (103549903): proteasome 26S subunit, ATPase 1 [K03062]
  103558053: TATA-box-binding protein-like [K03120]
  TBPL1 (103561390): TATA-box binding protein like 1 [K03120]
  TBPL2 (103561928): TATA-box binding protein like 2 [K03120]
  TBP (103564699): TATA-box binding protein [K03120]
  GTF2A1 (103543366): general transcription factor IIA subunit 1 [K03122]
  GTF2A1L (103556904): general transcription factor IIA subunit 1 like [K03122]
  GTF2A2 (103564302): general transcription factor IIA subunit 2 [K03123]
  GTF2B (103557183): general transcription factor IIB [K03124]
  GTF2E1 (103547434): general transcription factor IIE subunit 1 [K03136]
  GTF2E2 (103559972): general transcription factor IIE subunit 2 [K03137]
  GTF2H1 (103565602): general transcription factor IIH subunit 1 [K03141]
  103564226: general transcription factor IIH subunit 2 [K03142]
  GTF2H3 (103549898): general transcription factor IIH subunit 3 [K03143]
  GTF2H4 (103565580): general transcription factor IIH subunit 4 [K03144]
  LTBR (103546995): lymphotoxin beta receptor [K03159]
  TRADD (103542683): TNFRSF1A associated via death domain [K03171]
  TRAF1 (103550396): TNF receptor associated factor 1 [K03172]
  TRAF2 (103567822): TNF receptor associated factor 2 [K03173; EC 2.3.2.27]
  TRAF3 (103563515): TNF receptor associated factor 3 [K03174]
  CDC20 (103557411): cell division cycle 20 [K03363]
  SKP2 (103563536): S-phase kinase-associated protein 2 [K03875]
  C3 (103540378): complement C3 [K03990]
  103565542: complement C3-like [K03990]
  CCR3 (103555073): C-C motif chemokine receptor 3 [K04178]
  CCR4 (103561101): C-C motif chemokine receptor 4 [K04179]
  CCR5 (103567211): C-C chemokine receptor type 5 [K04180]
  CCR8 (103547099): C-C motif chemokine receptor 8 [K04183]
  PRKACB (103557289): protein kinase cAMP-activated catalytic subunit beta [K04345; EC 2.7.11.11]
  PRKACA (103565953): protein kinase cAMP-activated catalytic subunit alpha [K04345; EC 2.7.11.11]
  GRB2 (103546580): growth factor receptor bound protein 2 [K04364]
  MAPK3 (103547261): mitogen-activated protein kinase 3 [K04371; EC 2.7.11.24]
  MAPK1 (103562408): mitogen-activated protein kinase 1 [K04371; EC 2.7.11.24]
  ATF4 (103565289): activating transcription factor 4 [K04374]
  SRF (103548178): serum response factor [K04378]
  103552260: ras-related C3 botulinum toxin substrate 1-like [K04392]
  RAC1 (103555780): ras-related C3 botulinum toxin substrate 1 isoform X1 [K04392]
  CDC42 (103558482): cell division cycle 42 [K04393]
  CASP8 (103565685): caspase 8 [K04398; EC 3.4.22.61]
  MAPKAPK2 (103567219): mitogen-activated protein kinase-activated protein kinase 2 [K04443; EC 2.7.11.1]
  JUN (139081876): transcription factor Jun [K04448]
  ATF2 (103553756): activating transcription factor 2 [K04450]
  TP53 (103557703): tumor protein p53 [K04451]
  NFKB2 (103558148): nuclear factor kappa [K04469]
  CREBBP (103553025): CREB binding protein [K04498; EC 2.3.1.48]
  EP300 (103556116): E1A binding protein p300 [K04498; EC 2.3.1.48]
  CCND1 (103542876): G1/S-specific cyclin-D1 [K04503]
  RHOA (103553409): ras homolog family member [K04513]
  RBL1 (103560902): RB transcriptional corepressor like 1 [K04681]
  CDKN2B (103543581): cyclin dependent kinase inhibitor 2B [K04685]
  STAT3 (103550364): signal transducer and activator of transcription 3 [K04692]
  IRF9 (103564029): interferon regulatory factor 9 [K04693]
  NFKBIA (103546400): NFKB inhibitor alpha [K04734]
  RELA (103543692): RELA proto-oncogene, NF-kB subunit [K04735]
  IL6ST (103548204): interleukin 6 signal transducer [K05060]
  IRF3 (103541756): interferon regulatory factor 3 [K05411]
  ACTN4 (103540812): alpha-actinin-4 isoform X1 [K05699]
  ACTN1 (103547163): alpha-actinin-1 isoform X1 [K05699]
  SRC (103560907): SRC proto-oncogene, non-receptor tyrosine kinase [K05704; EC 2.7.10.2]
  PXN (103540628): paxillin [K05760]
  GSN (103555535): gelsolin isoform X1 [K05768]
  103561414: adseverin-like [K05768]
  SCIN (103564414): scinderin isoform X1 [K05768]
  LYN (103552502): LYN proto-oncogene, Src family tyrosine kinase [K05854; EC 2.7.10.2]
  SYK (103565660): spleen associated tyrosine kinase [K05855; EC 2.7.10.2]
  CREB1 (103548908): cAMP responsive element binding protein 1 [K05870]
  RBPJ (103546893): recombination signal binding protein for immunoglobulin kappa J region [K06053]
  RBPJL (103557219): recombination signal binding protein for immunoglobulin kappa J region like [K06053]
  KAT2A (103550392): lysine acetyltransferase 2A [K06062; EC 2.3.1.48]
  KAT2B (103559353): lysine acetyltransferase 2B [K06062; EC 2.3.1.48]
  SNW1 (103561778): SNW domain containing 1 [K06063]
  HDAC1 (103552097): histone deacetylase 1 [K06067; EC 3.5.1.98]
  HDAC2 (103561341): histone deacetylase 2 [K06067; EC 3.5.1.98]
  RB1 (103549440): retinoblastoma-associated protein isoform X1 [K06618]
  103543573: cyclin-dependent kinase inhibitor 2A [K06621]
  CDKN1B (103552733): cyclin dependent kinase inhibitor 1B [K06624]
  CDKN1A (103564535): cyclin dependent kinase inhibitor 1A [K06625]
  CCNE1 (103556279): cyclin E1 [K06626]
  CCNE2 (103567628): cyclin E2 [K06626]
  CCNA2 (103559559): cyclin A2 [K06627]
  CCNA1 (103563383): cyclin A1 [K06627]
  YWHAE (103547532): tyrosine 3-monooxygenase/tryptophan 5-monooxygenase activation protein epsilon [K06630]
  MDM2 (103558340): MDM2 proto-oncogene [K06643; EC 2.3.2.27]
  MAD1L1 (103551751): mitotic spindle assembly checkpoint protein MAD1 isoform X1 [K06679]
  103541162: class I histocompatibility antigen, Gogo-B*0102 alpha chain-like isoform X1 [K06751]
  103542270: HLA class I histocompatibility antigen [K06751]
  103542271: popy class I histocompatibility antigen [K06751]
  103543990: patr class I histocompatibility antigen [K06751]
  103544101: class I histocompatibility antigen [K06751]
  103544108: saoe class I histocompatibility antigen [K06751]
  103544263: HLA class I histocompatibility antigen [K06751]
  103544779: class I histocompatibility antigen [K06751]
  103544893: HLA class I histocompatibility antigen [K06751]
  103544915: patr class I histocompatibility antigen [K06751]
  103544987: HLA class I histocompatibility antigen [K06751]
  103545234: patr class I histocompatibility antigen, A-2 alpha chain-like isoform X1 [K06751]
  103545236: saoe class I histocompatibility antigen [K06751]
  103545593: saoe class I histocompatibility antigen [K06751]
  103545651: HLA class I histocompatibility antigen, A alpha chain-like isoform X1 [K06751]
  103545664: saoe class I histocompatibility antigen, A alpha chain-like isoform X1 [K06751]
  103545683: DLA class I histocompatibility antigen [K06751]
  103545903: DLA class I histocompatibility antigen [K06751]
  103545933: HLA class I histocompatibility antigen [K06751]
  103567269: HLA class I histocompatibility antigen [K06751]
  139077457: patr class I histocompatibility antigen, A-2 alpha chain-like [K06751]
  139077470: LOW QUALITY PROTEIN: class I histocompatibility antigen, Gogo-B*0201 alpha chain-like [K06751]
  IKBKG (103543979): NF-kappa-B essential modulator-like [K07210]
  KRAS (103546629): KRAS proto-oncogene, GTPase [K07827]
  139085032: GTPase KRas [K07827]
  NRAS (103552675): neuroblastoma RAS viral oncogene homolog [K07828]
  RASA2 (103556992): RAS p21 protein activator 2 [K08053]
  HPN (103547718): hepsin [K08665; EC 3.4.21.106]
  CREB5 (103549491): cyclic AMP-responsive element-binding protein 5 isoform X11 [K09047]
  CREB5 (103549839): cAMP responsive element binding protein 5 [K09047]
  CREB3L3 (103545804): cyclic AMP-responsive element-binding protein 3-like protein 3 [K09048]
  CREB3L4 (103555399): cAMP responsive element binding protein 3 like 4 [K09048]
  CREB3 (103560297): cAMP responsive element binding protein 3 [K09048]
  CREB3L2 (103564266): cAMP responsive element binding protein 3 like 2 [K09048]
  CREB3L1 (103566499): cAMP responsive element binding protein 3 like 1 [K09048]
  ATF6B (103563297): activating transcription factor 6 beta [K09049]
  REL (103554768): REL proto-oncogene, NF-kB subunit [K09254]
  IRF7 (103567336): interferon regulatory factor 7 [K09447]
  DNAJA3 (103553956): DnaJ homolog subfamily A member 3 [K09504]
  TRAF5 (103551972): TNF receptor associated factor 5 [K09849]
  PMAIP1 (103563750): phorbol-12-myristate-13-acetate-induced protein 1 [K10131]
  CCND2 (103567717): cyclin D2 [K10151]
  CCND3 (103563494): cyclin D3 [K10152]
  UBE3A (103563175): ubiquitin protein ligase E3A [K10587; EC 2.3.2.26]
  DDB1 (103563968): damage specific DNA binding protein 1 [K10610]
  UBR4 (103565816): E3 ubiquitin-protein ligase UBR4 [K10691; EC 2.3.2.27]
  JAK1 (103560394): Janus kinase 1 [K11217; EC 2.7.10.2]
  JAK3 (103542314): Janus kinase 3 [K11218; EC 2.7.10.2]
  STAT5A (103550390): signal transducer and activator of transcription 5A [K11223]
  103550391: signal transducer and activator of transcription 5B [K11224]
  103539999: histone H2B type 2-F-like [K11252]
  103541127: histone H2B type 1-like [K11252]
  103542737: late histone H2B.L4-like [K11252]
  103542738: late histone H2B.L4-like [K11252]
  103547603: histone H2B type 2-E [K11252]
  H2BC21 (103547607): histone H2B type 2-E [K11252]
  103556152: histone H2B type 1-B [K11252]
  103556168: histone H2B type 1-A [K11252]
  103560825: histone H2B type 3-B [K11252]
  103560826: histone H2B type 3-A-like [K11252]
  103563925: histone H2B type 1-B-like [K11252]
  H2BK1 (103564180): late histone H2B.L4-like [K11252]
  103565188: histone H2B type 1 [K11252]
  103565192: histone H2B type 1-M [K11252]
  103565194: histone H2B type 1 [K11252]
  103565198: histone H2B type 1-like [K11252]
  103565199: histone H2B type 1 [K11252]
  103565203: histone H2B type 2-E-like [K11252]
  103565206: histone H2B type 1-L [K11252]
  103565439: histone H2B type 1-B [K11252]
  103565443: histone H2B type 1-B [K11252]
  103565449: histone H2B type 2-E-like [K11252]
  103565458: histone H2B 1/2 [K11252]
  139073278: histone H2B type 1-M [K11252]
  139077435: histone H2B type 1-K [K11252]
  139077436: histone H2B type 1-C\/E\/F\/G\/I [K11252]
  139080962: histone H2B type W-T-like [K11252]
  139080967: histone H2B type W-T-like [K11252]
  139081161: histone H2B type W-T-like [K11252]
  139081417: histone H2B type W-T-like [K11252]
  139081446: histone H2B type 2-E [K11252]
  H4C15 (103547605): histone H4 [K11254]
  103556157: histone H4 [K11254]
  103563926: histone H4 [K11254]
  103565186: histone H4 [K11254]
  103565193: histone H4 [K11254]
  103565204: histone H4 [K11254]
  103565207: histone H4 [K11254]
  103565444: histone H4 [K11254]
  103565445: histone H4 [K11254]
  H4C16 (103565482): histone H4 [K11254]
  139073300: histone H4 [K11254]
  139081442: histone H4 [K11254]
  HDAC3 (103550705): histone deacetylase 3 [K11404; EC 3.5.1.98]
  HDAC8 (103563223): histone deacetylase 8 isoform X1 [K11405; EC 3.5.1.98]
  HDAC5 (103551196): histone deacetylase 5 [K11406; EC 3.5.1.98]
  HDAC4 (103555986): histone deacetylase 4 [K11406; EC 3.5.1.98]
  HDAC6 (103544928): histone deacetylase 6 [K11407; EC 3.5.1.98]
  HDAC7 (103546792): histone deacetylase 7 [K11408; EC 3.5.1.98]
  HDAC9 (103547671): histone deacetylase 9 [K11409; EC 3.5.1.98]
  HDAC11 (103556786): histone deacetylase 11 [K11418; EC 3.5.1.98]
  103540783: ATP-dependent RNA helicase DDX3X-like [K11594; EC 5.6.2.7]
  DDX3X (103542625): ATP-dependent RNA helicase DDX3X [K11594; EC 5.6.2.7]
  CHD4 (103547007): chromodomain-helicase-DNA-binding protein 4 [K11643; EC 5.6.2.-]
  USP7 (103556240): ubiquitin specific peptidase 7 [K11838; EC 3.4.19.12]
  DLG1 (103559183): disks large homolog 1 [K12076]
  EGR2 (103548676): early growth response protein 2 [K12496]
  EGR3 (103552766): early growth response protein 3 [K12497]
  HNRNPK (103565132): heterogeneous nuclear ribonucleoprotein K [K12886]
  BAK1 (103544222): BCL2 antagonist/killer 1 [K14021]
  VDAC3 (103540389): voltage dependent anion channel 3 [K15041]
  VAC14 (103552412): vacuole morphology and inheritance protein 14 [K15305]
  RANBP1 (103561790): Ran-binding protein 1 [K15306]
  SP100 (103558658): nuclear body protein Sp100 [K15413]
  SND1 (103542622): staphylococcal nuclease domain-containing protein 1 [K15979]
  MRPS18B (103567178): small subunit ribosomal protein S18b, mitochondrial [K16174]
  SCRIB (103543200): scribbled planar cell polarity protein [K16175]
  EIF2AK2 (103548399): eukaryotic translation initiation factor 2 alpha kinase 2 [K16195; EC 2.7.11.1]
  YWHAQ (103549307): tyrosine 3-monooxygenase/tryptophan 5-monooxygenase activation protein theta [K16197]
  YWHAZ (103555225): tyrosine 3-monooxygenase/tryptophan 5-monooxygenase activation protein zeta [K16197]
  YWHAB (103557218): tyrosine 3-monooxygenase/tryptophan 5-monooxygenase activation protein beta [K16197]
  YWHAG (103560975): tyrosine 3-monooxygenase/tryptophan 5-monooxygenase activation protein gamma [K16198]
  YWHAH (103567402): tyrosine 3-monooxygenase/tryptophan 5-monooxygenase activation protein eta [K16198]
  RBL2 (103546526): RB transcriptional corepressor like 2 [K16332]
  HDAC10 (103559484): histone deacetylase 10 [K18671; EC 3.5.1.98]
